A KEGG organism pathway
Organism: Clostridium taeniosporum (Prokaryotes > Bacteria > Clostridia > Clostridium)
Genes are placed on KEGG's reference pathway by orthology. The organism may not use every step.

Reactions:
  O-Phospho-4-hydroxy-L-threonine => 4-Hydroxy-L-threonine. O-Phospho-4-hydroxy-L-threonine + H2O <=> 4-Hydroxy-L-threonine + Orthophosphate (R05086, EC 4.2.3.1). Catalysed by threonine synthase: BGI42_11065.
  Pyridoxal => Pyridoxal phosphate. ATP + Pyridoxal <=> ADP + Pyridoxal phosphate (R00174, EC 2.7.1.35). Catalysed by pyridoxine kinase: BGI42_12735.
  Pyridoxine => Pyridoxine phosphate. ATP + Pyridoxine <=> ADP + Pyridoxine phosphate (R01909, EC 2.7.1.35). Catalysed by pyridoxine kinase: BGI42_12735.
  Pyridoxamine => Pyridoxamine phosphate. ATP + Pyridoxamine <=> ADP + Pyridoxamine phosphate (R02493, EC 2.7.1.35). Catalysed by pyridoxine kinase: BGI42_12735.

This pathway is Vitamin B6 metabolism - Clostridium taeniosporum.
KEGG pathway ctae00750
Class: Metabolism > Metabolism of cofactors and vitamins
